CTP biosynthesis via de novo pathway in Glaciimonas soli

Class: Pyrimidine metabolism. Proteins placed by automatic annotation (unreviewed entries).

Sub-pathway: UDP from UMP (UMPK route)
Step 1 of 1: UMP kinase (EC 2.7.4.22). Genes: pyrH (GEV47_04900, A0A843YRA1)
  UMP + ATP = UDP + ADP [RHEA:24400]

Sub-pathway: CTP from UDP
Step 2 of 2: CTP synthase (glutamine hydrolyzing) (EC 6.3.4.2). Genes: pyrG (GEV47_15110, A0A843YZP3)
  UTP + L-glutamine + ATP + H2O = CTP + L-glutamate + ADP + phosphate + 2 H(+) [RHEA:26426]
  UTP + NH4(+) + ATP = CTP + ADP + phosphate + 2 H(+) [RHEA:16597]
  L-glutamine + H2O = L-glutamate + NH4(+) [RHEA:15889]
